Cysteine biosynthesis in Gibbsiella quercinecans FRB97

Genome GCF_002291425.1 (Gammaproteobacteria); 7 of 8 orthologous groups present.

- CysN, Sulfate adenylyltransferase large subunit (COG2895; EC 2.7.7.4): AWC35_RS08590 (WP_095845945.1, 478 aa)
  sulfate + ATP + H(+) = adenosine 5'-phosphosulfate + diphosphate
- CysC, Adenylylsulfate kinase (COG0529; EC 2.7.1.25): AWC35_RS08585 (WP_095845944.1, 209 aa)
  adenosine 5'-phosphosulfate + ATP = 3'-phosphoadenylyl sulfate + ADP + H(+)
- CysH, Phosphoadenylyl sulfate (PAPS) reductase (COG0175; EC 1.8.4.8): AWC35_RS08595 (WP_095845946.1, 302 aa), AWC35_RS08610 (WP_095845949.1, 244 aa), AWC35_RS14620 (WP_095846986.1, 544 aa)
  [thioredoxin]-disulfide + sulfite + adenosine 3',5'-bisphosphate + 2 H(+) = [thioredoxin]-dithiol + 3'-phosphoadenylyl sulfate
- CysJ, Sulfite reductase alpha subunit (flavoprotein) (COG0369; EC 1.8.1.2): AWC35_RS07305 (WP_095845727.1, 1401 aa), AWC35_RS08620 (WP_095845951.1, 601 aa), AWC35_RS16035 (WP_095847232.1, 585 aa)
  hydrogen sulfide + 3 NADP(+) + 3 H2O = sulfite + 3 NADPH + 4 H(+)
- CysI, Sulfite reductase beta subunit (hemoprotein) (COG0155; EC 1.8.1.2): AWC35_RS08615 (WP_095845950.1, 571 aa)
  hydrogen sulfide + 3 NADP(+) + 3 H2O = sulfite + 3 NADPH + 4 H(+)
- CysE, Serine acetyltransferase (COG1045; EC 2.3.1.30): AWC35_RS07355 (WP_095845736.1, 321 aa), AWC35_RS12440 (WP_095846614.1, 273 aa)
  L-serine + acetyl-CoA = O-acetyl-L-serine + CoA
- CysK, Cysteine synthase (COG0031; EC 2.5.1.47): AWC35_RS06570 (WP_095848941.1, 346 aa), AWC35_RS07360 (WP_095845737.1, 300 aa), AWC35_RS19375 (WP_095847821.1, 293 aa), AWC35_RS19415 (WP_095847826.1, 322 aa)
  O-acetyl-L-serine + hydrogen sulfide = L-cysteine + acetate
Not found in this genome: MET3 (COG2046)
